5-methoxycarbonylmethyl-2-thiouridine-tRNA biosynthesis in Saccharomyces pastorianus

Class: tRNA modification. Proteins placed by automatic annotation (unreviewed entries).

Member: tRNA carboxymethyluridine synthase (EC 2.3.1.311). Genes: ELP3_1 (GRS66_005322, A0A6C1E1M3), ELP3_2 (GRS66_011060, A0A6C1EH53)
  uridine(34) in tRNA + acetyl-CoA + S-adenosyl-L-methionine + H2O = 5-(carboxymethyl)uridine(34) in tRNA + 5'-deoxyadenosine + L-methionine + CoA + 2 H(+) [RHEA:61020]
Other members. Genes: IKI1_1 (GRS66_002337, A0A6C1DSN3), ELP2_1 (GRS66_002015, A0A6C1DSZ9), URM1_1 (GRS66_002529, A0A6C1DTK2), UBA4_1 (GRS66_002258, A0A6C1DTS1), IKI3_1 (GRS66_003690, A0A6C1DXR9), NCS2_1 (GRS66_004415, A0A6C1E0H0), ELP4_1 (GRS66_005307, A0A6C1E2W0), NCS6 (GRS66_007428, A0A6C1E7N9), URM1_2 (GRS66_008473, A0A6C1E970), ELP2_2 (GRS66_007823, A0A6C1E9J8), IKI3_2 (GRS66_009590, A0A6C1EDX5), ELP6 (GRS66_010127, A0A6C1EF85), NCS2_2 (GRS66_010344, A0A6C1EFM3), ELP4_2 (GRS66_011043, A0A6C1EGA6), UBA4_2 (GRS66_010798, A0A6C1EGT1), IKI1_2 (GRS66_010876, A0A6C1EHL1)
